One subsystem of EMBL GEMs Dermatophilus congolensis DSM 44180 NBRC 105199, a genome-scale metabolic model of Dermatophilus congolensis DSM 44180 NBRC 105199: 7 reactions and 8 genes.
The model file names no subsystems; reactions are grouped by the subsystem or pathway that their identifiers have in BiGG, VMH, KEGG or MetaCyc, so a group may be only a fragment of its pathway.

1. Acetate kinase, EC 2.7.2.15
   Acetate + ATP <=> Acetyl phosphate + ADP  (cytosol)
   Genes: CKV89_RS07445

2. Phosphotransacetylase, EC 2.3.1.8
   Acetyl-CoA + Phosphate <=> Acetyl phosphate + CoA  (cytosol)
   Genes: CKV89_RS03400 or pta or WP_051277765.1

3. Aldose reductase (acetol)
   Acetol + H+ + NADPH => (S)-Propane-1,2-diol + NADP+  (cytosol)

4. D-lactate dehydrogenase, EC 1.1.1.28
   D-Lactate + NAD+ <=> H+ + NADH + Pyruvate  (cytosol)

5. Pyruvate formate lyase, EC 2.3.1.54
   CoA + Pyruvate => Acetyl-CoA + Formate  (cytosol)
   Genes: CKV89_RS01845 or (CKV89_RS01845 and pflA)

6. Succinyl-CoA:acetate CoA transferase, EC 2.8.3.18
   Acetate + Succinyl-CoA <=> Acetyl-CoA + Succinate  (cytosol)
   Genes: CKV89_RS08700

7. Oxaloacetate decarboxylase, EC 4.1.1.3
   H+ + Oxaloacetate => CO2 + Pyruvate  (cytosol)
   Genes: CKV89_RS06465

Genes: CKV89_RS07445, CKV89_RS06465, CKV89_RS01845, pflA, CKV89_RS03400, pta, WP_051277765.1, CKV89_RS08700

Subsystem: Pyruvate metabolism